Organism: Danaus chrysippus. Proteins placed by automatic annotation (unreviewed entries).

Sub-pathway: pyridoxine 5'-phosphate from D-erythrose 4-phosphate
Step 3 of 5: phosphoserine transaminase (EC 2.6.1.52). Genes: DCHRY22_LOCUS1474 (A0A8J2QCD7), DCHRY22_LOCUS1473 (A0A8J2QDI5), DCHRY22_LOCUS1472 (A0A8J2QDV4)
  4-(phosphooxy)-L-threonine + 2-oxoglutarate = (R)-3-hydroxy-2-oxo-4-phosphooxybutanoate + L-glutamate [RHEA:16573]
  O-phospho-L-serine + 2-oxoglutarate = 3-phosphooxypyruvate + L-glutamate [RHEA:14329]

Pathway: pyridoxine 5'-phosphate biosynthesis (cofactor biosynthesis) in Danaus chrysippus.
